Monobactam biosynthesis - Prevotella dentalis
KEGG pathway pdt00261
Organism: Prevotella dentalis (Prokaryotes > Bacteria > Bacteroidota > Prevotella)
Genes are placed on KEGG's reference pathway by orthology. The organism may not use every step.
Class: Metabolism > Biosynthesis of other secondary metabolites

Monobactams are beta-lactam antibiotics containing a monocyclic beta-lactam nucleus, which is structurally different from penicillin and cephalosporin core structures with another fused ring. This diagram shows biosynthesis of nocardicin A, a naturally occurring monobactam, via the pentapeptide formed by condensation of L-4-hydroxyphenylglycine (L-pHPG), L-arginine and L-serine. Other naturally occurring monobactams are also shown but the biosynthetic pathway is not yet fully characterized. Sulfazecin and other 3-aminomonobactamic acid derivatives are derived from serine or threonine, and tabtoxinine-beta-lactam is a phytotoxin. Aztreonam, a synthetic monobactam originally isolated as SQ 26,180 from Chromobacterium violaceum, is the first clinically used monobactam.

## Reactions
  L-Aspartate => 4-Phospho-L-aspartate. ATP + L-Aspartate <=> ADP + 4-Phospho-L-aspartate (R00480, EC 2.7.2.4). Catalysed by aspartate kinase: Prede_0596; bifunctional aspartokinase / homoserine dehydrogenase 1: Prede_2299.
  Pyruvate + L-Aspartate 4-semialdehyde => (2S,4S)-4-Hydroxy-2,3,4,5-tetrahydrodipicolinate. L-Aspartate 4-semialdehyde + Pyruvate <=> (2S,4S)-4-Hydroxy-2,3,4,5-tetrahydrodipicolinate + H2O (R10147, EC 4.3.3.7). Catalysed by 4-hydroxy-tetrahydrodipicolinate synthase: Prede_1890.
  (2S,4S)-4-Hydroxy-2,3,4,5-tetrahydrodipicolinate => 2,3,4,5-Tetrahydrodipicolinate. 2,3,4,5-Tetrahydrodipicolinate + NAD+ + H2O <=> (2S,4S)-4-Hydroxy-2,3,4,5-tetrahydrodipicolinate + NADH + H+ (R04198, EC 1.17.1.8). Catalysed by 4-hydroxy-tetrahydrodipicolinate reductase: Prede_1497.
  (2S,4S)-4-Hydroxy-2,3,4,5-tetrahydrodipicolinate => 2,3,4,5-Tetrahydrodipicolinate. 2,3,4,5-Tetrahydrodipicolinate + NADP+ + H2O <=> (2S,4S)-4-Hydroxy-2,3,4,5-tetrahydrodipicolinate + NADPH + H+ (R04199, EC 1.17.1.8). Catalysed by 4-hydroxy-tetrahydrodipicolinate reductase: Prede_1497.

## Other genes on the map
  Prede_1060: aspartate-semialdehyde dehydrogenase [K00133; EC 1.2.1.11]
